L-histidine degradation into L-glutamate in Trinickia terrae

Class: Amino-acid degradation. Proteins placed by automatic annotation (unreviewed entries).

Sub-pathway: N-formimidoyl-L-glutamate from L-histidine
Step 1 of 3: histidine ammonia-lyase (EC 4.3.1.3). Genes: hutH (FAZ69_19495, A0A4U1I1F9), hutH (FAZ69_17320, A0A4U1I451)
  L-histidine = trans-urocanate + NH4(+) [RHEA:21232]
Step 2 of 3: urocanate hydratase (EC 4.2.1.49). Genes: hutU (FAZ69_19485, A0A4U1I114), FAZ69_02220 (A0A4U1IFR0)
  4-imidazolone-5-propanoate = trans-urocanate + H2O [RHEA:13101]
Step 3 of 3: imidazolonepropionase (EC 3.5.2.7). Genes: hutI (FAZ69_19475, A0A4U1I125)
  4-imidazolone-5-propanoate + H2O = N-formimidoyl-L-glutamate [RHEA:23660]
